Pathway: Propanoate metabolism - Veillonella parvula
KEGG pathway vpr00640
Organism: Veillonella parvula (Prokaryotes > Bacteria > other Bacillota > Veillonella)
Derived from the reference map by orthology, which does not show that the pathway is active here.
Class: Metabolism > Carbohydrate metabolism

Propanoyl-CoA metabolism, propanoyl-CoA => succinyl-CoA (module M00741, partly present)
(1) Propanoyl-CoA => (S)-Methylmalonyl-CoA. Reaction R01859. No gene is listed for this step.
(2) (S)-Methylmalonyl-CoA <=> (R)-Methylmalonyl-CoA. (R)-Methylmalonyl-CoA <=> (S)-Methylmalonyl-CoA (R02765, EC 5.1.99.1). Catalysed by methylmalonyl-CoA/ethylmalonyl-CoA epimerase: Vpar_1245.
(3) (R)-Methylmalonyl-CoA <=> Succinyl-CoA (R00833, EC 5.4.99.2). Catalysed by methylmalonyl-CoA mutase: Vpar_1762, Vpar_1763; methylmalonyl-CoA mutase, N-terminal domain: Vpar_1248; methylmalonyl-CoA mutase, C-terminal domain: Vpar_1247.

Further reactions
  Propanoyl phosphate <=> Propanoyl-CoA. Propanoyl-CoA + Orthophosphate <=> Propanoyl phosphate + CoA (R00921, EC 2.3.1.8). Catalysed by phosphate acetyltransferase: Vpar_1716.
  2-Oxobutanoate <=> Propanoyl-CoA. 2-Oxobutanoate + CoA <=> Propanoyl-CoA + Formate (R06987, EC 2.3.1.54). Catalysed by formate C-acetyltransferase: Vpar_0255.
  Propanoate <=> Propanoyl phosphate. ATP + Propanoate <=> ADP + Propanoyl phosphate (R01353, EC 2.7.2.1). Catalysed by acetate kinase: Vpar_1231.
  2-Hydroxybutanoic acid <=> 2-Oxobutanoate. 2-Hydroxybutanoic acid + NAD+ <=> 2-Oxobutanoate + NADH + H+ (R01000, EC 1.1.1.27). Catalysed by L-lactate dehydrogenase: Vpar_0498.
  Methylglyoxal => Hydroxyacetone. Methylglyoxal + NADPH + H+ <=> Hydroxyacetone + NADP+ (R02528, EC 1.1.1.-). Catalysed by NADP-dependent alcohol dehydrogenase: Vpar_1645.
  Propane-1,2-diol <=> (S)-Lactaldehyde. Propane-1,2-diol + NAD+ <=> (S)-Lactaldehyde + NADH + H+ (R02257, EC 1.1.1.77). Catalysed by lactaldehyde reductase: Vpar_1772.
